Glycerophospholipid metabolism in Saccharomyces cerevisiae S288C (part 7 of 10)
Subsystem of ecYeastGEM (ecModels, model), a genome-scale metabolic model of Saccharomyces cerevisiae S288C. It holds 1019 reactions and 41 genes.

- monolysocardiolipin (2-16:1, 3-16:0, 4-18:1) [mitochondrial membrane] + phosphatidylcholine (1-16:0, 2-18:1) [mitochondrial membrane] + 8.2305e-06 prot_Q06510 [cytoplasm] -> cardiolipin (1-18:1, 2-16:1, 3-16:0, 4-18:1) [mitochondrial membrane] + 1-acylglycerophosphocholine (16:0) [mitochondrial membrane]. MLCL (2-16:1, 3-16:0, 4-18:1):PC (1-16:0, 2-18:1) acyltransferase, mitochondrial membrane (No1), encoded by TAZ1.
- cardiolipin (1-18:1, 2-16:1, 3-16:0, 4-18:1) [mitochondrial membrane] + 1-acylglycerophosphocholine (16:1) [mitochondrial membrane] + 8.2305e-06 prot_Q06510 [cytoplasm] -> monolysocardiolipin (2-16:1, 3-16:0, 4-18:1) [mitochondrial membrane] + phosphatidylcholine (1-16:1, 2-18:1) [mitochondrial membrane]. MLCL (2-16:1, 3-16:0, 4-18:1):PC (1-16:1, 2-18:1) acyltransferase, mitochondrial membrane (reversible) (No1), encoded by TAZ1.
- monolysocardiolipin (2-16:1, 3-16:0, 4-18:1) [mitochondrial membrane] + phosphatidylcholine (1-16:1, 2-18:1) [mitochondrial membrane] + 8.2305e-06 prot_Q06510 [cytoplasm] -> cardiolipin (1-18:1, 2-16:1, 3-16:0, 4-18:1) [mitochondrial membrane] + 1-acylglycerophosphocholine (16:1) [mitochondrial membrane]. MLCL (2-16:1, 3-16:0, 4-18:1):PC (1-16:1, 2-18:1) acyltransferase, mitochondrial membrane (No1), encoded by TAZ1.
- cardiolipin (1-18:1, 2-16:1, 3-16:0, 4-18:1) [mitochondrial membrane] + 1-acylglycerophosphocholine (18:0) [mitochondrial membrane] + 8.2305e-06 prot_Q06510 [cytoplasm] -> monolysocardiolipin (2-16:1, 3-16:0, 4-18:1) [mitochondrial membrane] + phosphatidylcholine (1-18:0, 2-18:1) [mitochondrial membrane]. MLCL (2-16:1, 3-16:0, 4-18:1):PC (1-18:0, 2-18:1) acyltransferase, mitochondrial membrane (reversible) (No1), encoded by TAZ1.
- monolysocardiolipin (2-18:1, 3-16:0, 4-16:1) [mitochondrial membrane] + phosphatidylcholine (1-18:0, 2-18:1) [mitochondrial membrane] + 8.2305e-06 prot_Q06510 [cytoplasm] -> 1-acylglycerophosphocholine (18:0) [mitochondrial membrane] + cardiolipin (1-18:1, 2-18:1, 3-16:0, 4-16:1) [mitochondrial membrane]. MLCL (2-18:1, 3-16:0, 4-16:1):PC (1-18:0, 2-18:1) acyltransferase, mitochondrial membrane (No1), encoded by TAZ1.
- cardiolipin (1-16:1, 2-18:1, 3-16:0, 4-16:1) [mitochondrial membrane] + 1-acylglycerophosphocholine (18:0) [mitochondrial membrane] + 8.2305e-06 prot_Q06510 [cytoplasm] -> monolysocardiolipin (2-18:1, 3-16:0, 4-16:1) [mitochondrial membrane] + phosphatidylcholine (1-18:0, 2-16:1) [mitochondrial membrane]. MLCL (2-18:1, 3-16:0, 4-16:1):PC (1-18:0, 2-16:1) acyltransferase, mitochondrial membrane (reversible) (No1), encoded by TAZ1.
- monolysocardiolipin (2-18:1, 3-16:0, 4-16:1) [mitochondrial membrane] + phosphatidylcholine (1-16:0, 2-16:1) [mitochondrial membrane] + 8.2305e-06 prot_Q06510 [cytoplasm] -> cardiolipin (1-16:1, 2-18:1, 3-16:0, 4-16:1) [mitochondrial membrane] + 1-acylglycerophosphocholine (16:0) [mitochondrial membrane]. MLCL (2-18:1, 3-16:0, 4-16:1):PC (1-16:0, 2-16:1) acyltransferase, mitochondrial membrane (No1), encoded by TAZ1.
- H2O [mitochondrial membrane] + cardiolipin (1-16:1, 2-18:1, 3-16:0, 4-16:1) [mitochondrial membrane] + 1.7253e-06 prot_P53264 [cytoplasm] -> H+ [mitochondrial membrane] + palmitate [mitochondrial membrane] + monolysocardiolipin (1-16:1, 2-18:1, 4-16:1) [mitochondrial membrane]. CL (1-16:1, 2-18:1, 3-16:0, 4-16:1) phospholipase (3-position), mitochondrial membrane (No1), encoded by CLD1.
- monolysocardiolipin (1-16:1, 2-18:1, 4-16:1) [mitochondrial membrane] + phosphatidylcholine (1-16:0, 2-16:1) [mitochondrial membrane] + 8.2305e-06 prot_Q06510 [cytoplasm] -> cardiolipin (1-16:1, 2-18:1, 3-16:1, 4-16:1) [mitochondrial membrane] + 1-acylglycerophosphocholine (16:0) [mitochondrial membrane]. MLCL (1-16:1, 2-18:1, 4-16:1):PC (1-16:0, 2-16:1) acyltransferase, mitochondrial membrane (No1), encoded by TAZ1.
- cardiolipin (1-16:1, 2-18:1, 3-16:1, 4-16:1) [mitochondrial membrane] + 1-acylglycerophosphocholine (16:0) [mitochondrial membrane] + 8.2305e-06 prot_Q06510 [cytoplasm] -> monolysocardiolipin (2-18:1, 3-16:1, 4-16:1) [mitochondrial membrane] + phosphatidylcholine (1-16:0, 2-16:1) [mitochondrial membrane]. MLCL (2-18:1, 3-16:1, 4-16:1):PC (1-16:0, 2-16:1) acyltransferase, mitochondrial membrane (reversible) (No1), encoded by TAZ1.
- monolysocardiolipin (2-18:1, 3-16:1, 4-16:1) [mitochondrial membrane] + phosphatidylcholine (1-16:0, 2-16:1) [mitochondrial membrane] + 8.2305e-06 prot_Q06510 [cytoplasm] -> cardiolipin (1-16:1, 2-18:1, 3-16:1, 4-16:1) [mitochondrial membrane] + 1-acylglycerophosphocholine (16:0) [mitochondrial membrane]. MLCL (2-18:1, 3-16:1, 4-16:1):PC (1-16:0, 2-16:1) acyltransferase, mitochondrial membrane (No1), encoded by TAZ1.
- cardiolipin (1-16:1, 2-18:1, 3-16:1, 4-16:1) [mitochondrial membrane] + 1-acylglycerophosphocholine (16:1) [mitochondrial membrane] + 8.2305e-06 prot_Q06510 [cytoplasm] -> monolysocardiolipin (2-18:1, 3-16:1, 4-16:1) [mitochondrial membrane] + phosphatidylcholine (1-16:1, 2-16:1) [mitochondrial membrane]. MLCL (2-18:1, 3-16:1, 4-16:1):PC (1-16:1, 2-16:1) acyltransferase, mitochondrial membrane (reversible) (No1), encoded by TAZ1.
- monolysocardiolipin (2-18:1, 3-16:1, 4-16:1) [mitochondrial membrane] + phosphatidylcholine (1-16:1, 2-16:1) [mitochondrial membrane] + 8.2305e-06 prot_Q06510 [cytoplasm] -> cardiolipin (1-16:1, 2-18:1, 3-16:1, 4-16:1) [mitochondrial membrane] + 1-acylglycerophosphocholine (16:1) [mitochondrial membrane]. MLCL (2-18:1, 3-16:1, 4-16:1):PC (1-16:1, 2-16:1) acyltransferase, mitochondrial membrane (No1), encoded by TAZ1.
- cardiolipin (1-16:1, 2-18:1, 3-16:1, 4-16:1) [mitochondrial membrane] + 1-acylglycerophosphocholine (18:0) [mitochondrial membrane] + 8.2305e-06 prot_Q06510 [cytoplasm] -> monolysocardiolipin (2-18:1, 3-16:1, 4-16:1) [mitochondrial membrane] + phosphatidylcholine (1-18:0, 2-16:1) [mitochondrial membrane]. MLCL (2-18:1, 3-16:1, 4-16:1):PC (1-18:0, 2-16:1) acyltransferase, mitochondrial membrane (reversible) (No1), encoded by TAZ1.
- monolysocardiolipin (2-18:1, 3-16:1, 4-16:1) [mitochondrial membrane] + phosphatidylcholine (1-18:0, 2-16:1) [mitochondrial membrane] + 8.2305e-06 prot_Q06510 [cytoplasm] -> cardiolipin (1-16:1, 2-18:1, 3-16:1, 4-16:1) [mitochondrial membrane] + 1-acylglycerophosphocholine (18:0) [mitochondrial membrane]. MLCL (2-18:1, 3-16:1, 4-16:1):PC (1-18:0, 2-16:1) acyltransferase, mitochondrial membrane (No1), encoded by TAZ1.
- cardiolipin (1-16:1, 2-18:1, 3-16:1, 4-16:1) [mitochondrial membrane] + 1-acylglycerophosphocholine (18:1) [mitochondrial membrane] + 8.2305e-06 prot_Q06510 [cytoplasm] -> monolysocardiolipin (2-18:1, 3-16:1, 4-16:1) [mitochondrial membrane] + phosphatidylcholine (1-18:1, 2-16:1) [mitochondrial membrane]. MLCL (2-18:1, 3-16:1, 4-16:1):PC (1-18:1, 2-16:1) acyltransferase, mitochondrial membrane (reversible) (No1), encoded by TAZ1.
- monolysocardiolipin (2-18:1, 3-16:1, 4-16:1) [mitochondrial membrane] + phosphatidylcholine (1-18:1, 2-16:1) [mitochondrial membrane] + 8.2305e-06 prot_Q06510 [cytoplasm] -> cardiolipin (1-16:1, 2-18:1, 3-16:1, 4-16:1) [mitochondrial membrane] + 1-acylglycerophosphocholine (18:1) [mitochondrial membrane]. MLCL (2-18:1, 3-16:1, 4-16:1):PC (1-18:1, 2-16:1) acyltransferase, mitochondrial membrane (No1), encoded by TAZ1.
- cardiolipin (1-16:1, 2-18:1, 3-16:1, 4-16:1) [mitochondrial membrane] + 1-acylglycerophosphocholine (16:0) [mitochondrial membrane] + 8.2305e-06 prot_Q06510 [cytoplasm] -> monolysocardiolipin (1-16:1, 2-18:1, 4-16:1) [mitochondrial membrane] + phosphatidylcholine (1-16:0, 2-16:1) [mitochondrial membrane]. MLCL (1-16:1, 2-18:1, 4-16:1):PC (1-16:0, 2-16:1) acyltransferase, mitochondrial membrane (reversible) (No1), encoded by TAZ1.
- monolysocardiolipin (1-16:1, 2-18:1, 4-16:1) [mitochondrial membrane] + phosphatidylcholine (1-16:1, 2-16:1) [mitochondrial membrane] + 8.2305e-06 prot_Q06510 [cytoplasm] -> cardiolipin (1-16:1, 2-18:1, 3-16:1, 4-16:1) [mitochondrial membrane] + 1-acylglycerophosphocholine (16:1) [mitochondrial membrane]. MLCL (1-16:1, 2-18:1, 4-16:1):PC (1-16:1, 2-16:1) acyltransferase, mitochondrial membrane (No1), encoded by TAZ1.
- cardiolipin (1-16:1, 2-18:1, 3-16:1, 4-16:1) [mitochondrial membrane] + 1-acylglycerophosphocholine (16:1) [mitochondrial membrane] + 8.2305e-06 prot_Q06510 [cytoplasm] -> monolysocardiolipin (1-16:1, 2-18:1, 4-16:1) [mitochondrial membrane] + phosphatidylcholine (1-16:1, 2-16:1) [mitochondrial membrane]. MLCL (1-16:1, 2-18:1, 4-16:1):PC (1-16:1, 2-16:1) acyltransferase, mitochondrial membrane (reversible) (No1), encoded by TAZ1.
- monolysocardiolipin (1-16:1, 2-18:1, 4-16:1) [mitochondrial membrane] + phosphatidylcholine (1-18:0, 2-16:1) [mitochondrial membrane] + 8.2305e-06 prot_Q06510 [cytoplasm] -> cardiolipin (1-16:1, 2-18:1, 3-16:1, 4-16:1) [mitochondrial membrane] + 1-acylglycerophosphocholine (18:0) [mitochondrial membrane]. MLCL (1-16:1, 2-18:1, 4-16:1):PC (1-18:0, 2-16:1) acyltransferase, mitochondrial membrane (No1), encoded by TAZ1.
- cardiolipin (1-16:1, 2-18:1, 3-16:1, 4-16:1) [mitochondrial membrane] + 1-acylglycerophosphocholine (18:0) [mitochondrial membrane] + 8.2305e-06 prot_Q06510 [cytoplasm] -> monolysocardiolipin (1-16:1, 2-18:1, 4-16:1) [mitochondrial membrane] + phosphatidylcholine (1-18:0, 2-16:1) [mitochondrial membrane]. MLCL (1-16:1, 2-18:1, 4-16:1):PC (1-18:0, 2-16:1) acyltransferase, mitochondrial membrane (reversible) (No1), encoded by TAZ1.
- monolysocardiolipin (1-16:1, 2-18:1, 4-16:1) [mitochondrial membrane] + phosphatidylcholine (1-18:1, 2-16:1) [mitochondrial membrane] + 8.2305e-06 prot_Q06510 [cytoplasm] -> cardiolipin (1-16:1, 2-18:1, 3-16:1, 4-16:1) [mitochondrial membrane] + 1-acylglycerophosphocholine (18:1) [mitochondrial membrane]. MLCL (1-16:1, 2-18:1, 4-16:1):PC (1-18:1, 2-16:1) acyltransferase, mitochondrial membrane (No1), encoded by TAZ1.
- cardiolipin (1-16:1, 2-18:1, 3-16:1, 4-16:1) [mitochondrial membrane] + 1-acylglycerophosphocholine (18:1) [mitochondrial membrane] + 8.2305e-06 prot_Q06510 [cytoplasm] -> monolysocardiolipin (1-16:1, 2-18:1, 4-16:1) [mitochondrial membrane] + phosphatidylcholine (1-18:1, 2-16:1) [mitochondrial membrane]. MLCL (1-16:1, 2-18:1, 4-16:1):PC (1-18:1, 2-16:1) acyltransferase, mitochondrial membrane (reversible) (No1), encoded by TAZ1.
- monolysocardiolipin (1-16:1, 2-18:1, 4-16:1) [mitochondrial membrane] + phosphatidylcholine (1-16:0, 2-18:1) [mitochondrial membrane] + 8.2305e-06 prot_Q06510 [cytoplasm] -> cardiolipin (1-16:1, 2-18:1, 3-18:1, 4-16:1) [mitochondrial membrane] + 1-acylglycerophosphocholine (16:0) [mitochondrial membrane]. MLCL (1-16:1, 2-18:1, 4-16:1):PC (1-16:0, 2-18:1) acyltransferase, mitochondrial membrane (No1), encoded by TAZ1.
- cardiolipin (1-16:1, 2-18:1, 3-18:1, 4-16:1) [mitochondrial membrane] + 1-acylglycerophosphocholine (16:0) [mitochondrial membrane] + 8.2305e-06 prot_Q06510 [cytoplasm] -> monolysocardiolipin (2-18:1, 3-18:1, 4-16:1) [mitochondrial membrane] + phosphatidylcholine (1-16:0, 2-16:1) [mitochondrial membrane]. MLCL (2-18:1, 3-18:1, 4-16:1):PC (1-16:0, 2-16:1) acyltransferase, mitochondrial membrane (reversible) (No1), encoded by TAZ1.
- monolysocardiolipin (2-18:1, 3-18:1, 4-16:1) [mitochondrial membrane] + phosphatidylcholine (1-16:0, 2-16:1) [mitochondrial membrane] + 8.2305e-06 prot_Q06510 [cytoplasm] -> cardiolipin (1-16:1, 2-18:1, 3-18:1, 4-16:1) [mitochondrial membrane] + 1-acylglycerophosphocholine (16:0) [mitochondrial membrane]. MLCL (2-18:1, 3-18:1, 4-16:1):PC (1-16:0, 2-16:1) acyltransferase, mitochondrial membrane (No1), encoded by TAZ1.
- cardiolipin (1-16:1, 2-18:1, 3-18:1, 4-16:1) [mitochondrial membrane] + 1-acylglycerophosphocholine (16:1) [mitochondrial membrane] + 8.2305e-06 prot_Q06510 [cytoplasm] -> monolysocardiolipin (2-18:1, 3-18:1, 4-16:1) [mitochondrial membrane] + phosphatidylcholine (1-16:1, 2-16:1) [mitochondrial membrane]. MLCL (2-18:1, 3-18:1, 4-16:1):PC (1-16:1, 2-16:1) acyltransferase, mitochondrial membrane (reversible) (No1), encoded by TAZ1.
- monolysocardiolipin (2-18:1, 3-18:1, 4-16:1) [mitochondrial membrane] + phosphatidylcholine (1-16:1, 2-16:1) [mitochondrial membrane] + 8.2305e-06 prot_Q06510 [cytoplasm] -> cardiolipin (1-16:1, 2-18:1, 3-18:1, 4-16:1) [mitochondrial membrane] + 1-acylglycerophosphocholine (16:1) [mitochondrial membrane]. MLCL (2-18:1, 3-18:1, 4-16:1):PC (1-16:1, 2-16:1) acyltransferase, mitochondrial membrane (No1), encoded by TAZ1.
- cardiolipin (1-16:1, 2-18:1, 3-18:1, 4-16:1) [mitochondrial membrane] + 1-acylglycerophosphocholine (18:0) [mitochondrial membrane] + 8.2305e-06 prot_Q06510 [cytoplasm] -> monolysocardiolipin (2-18:1, 3-18:1, 4-16:1) [mitochondrial membrane] + phosphatidylcholine (1-18:0, 2-16:1) [mitochondrial membrane]. MLCL (2-18:1, 3-18:1, 4-16:1):PC (1-18:0, 2-16:1) acyltransferase, mitochondrial membrane (reversible) (No1), encoded by TAZ1.
- monolysocardiolipin (2-18:1, 3-18:1, 4-16:1) [mitochondrial membrane] + phosphatidylcholine (1-18:0, 2-16:1) [mitochondrial membrane] + 8.2305e-06 prot_Q06510 [cytoplasm] -> cardiolipin (1-16:1, 2-18:1, 3-18:1, 4-16:1) [mitochondrial membrane] + 1-acylglycerophosphocholine (18:0) [mitochondrial membrane]. MLCL (2-18:1, 3-18:1, 4-16:1):PC (1-18:0, 2-16:1) acyltransferase, mitochondrial membrane (No1), encoded by TAZ1.
- cardiolipin (1-16:1, 2-18:1, 3-18:1, 4-16:1) [mitochondrial membrane] + 1-acylglycerophosphocholine (18:1) [mitochondrial membrane] + 8.2305e-06 prot_Q06510 [cytoplasm] -> monolysocardiolipin (2-18:1, 3-18:1, 4-16:1) [mitochondrial membrane] + phosphatidylcholine (1-18:1, 2-16:1) [mitochondrial membrane]. MLCL (2-18:1, 3-18:1, 4-16:1):PC (1-18:1, 2-16:1) acyltransferase, mitochondrial membrane (reversible) (No1), encoded by TAZ1.
- monolysocardiolipin (2-18:1, 3-18:1, 4-16:1) [mitochondrial membrane] + phosphatidylcholine (1-18:1, 2-16:1) [mitochondrial membrane] + 8.2305e-06 prot_Q06510 [cytoplasm] -> cardiolipin (1-16:1, 2-18:1, 3-18:1, 4-16:1) [mitochondrial membrane] + 1-acylglycerophosphocholine (18:1) [mitochondrial membrane]. MLCL (2-18:1, 3-18:1, 4-16:1):PC (1-18:1, 2-16:1) acyltransferase, mitochondrial membrane (No1), encoded by TAZ1.
- cardiolipin (1-16:1, 2-18:1, 3-18:1, 4-16:1) [mitochondrial membrane] + 1-acylglycerophosphocholine (16:0) [mitochondrial membrane] + 8.2305e-06 prot_Q06510 [cytoplasm] -> monolysocardiolipin (1-16:1, 2-18:1, 4-16:1) [mitochondrial membrane] + phosphatidylcholine (1-16:0, 2-18:1) [mitochondrial membrane]. MLCL (1-16:1, 2-18:1, 4-16:1):PC (1-16:0, 2-18:1) acyltransferase, mitochondrial membrane (reversible) (No1), encoded by TAZ1.
- monolysocardiolipin (1-16:1, 2-18:1, 4-16:1) [mitochondrial membrane] + phosphatidylcholine (1-16:1, 2-18:1) [mitochondrial membrane] + 8.2305e-06 prot_Q06510 [cytoplasm] -> cardiolipin (1-16:1, 2-18:1, 3-18:1, 4-16:1) [mitochondrial membrane] + 1-acylglycerophosphocholine (16:1) [mitochondrial membrane]. MLCL (1-16:1, 2-18:1, 4-16:1):PC (1-16:1, 2-18:1) acyltransferase, mitochondrial membrane (No1), encoded by TAZ1.
- cardiolipin (1-16:1, 2-18:1, 3-18:1, 4-16:1) [mitochondrial membrane] + 1-acylglycerophosphocholine (16:1) [mitochondrial membrane] + 8.2305e-06 prot_Q06510 [cytoplasm] -> monolysocardiolipin (1-16:1, 2-18:1, 4-16:1) [mitochondrial membrane] + phosphatidylcholine (1-16:1, 2-18:1) [mitochondrial membrane]. MLCL (1-16:1, 2-18:1, 4-16:1):PC (1-16:1, 2-18:1) acyltransferase, mitochondrial membrane (reversible) (No1), encoded by TAZ1.
- monolysocardiolipin (1-16:1, 2-18:1, 4-16:1) [mitochondrial membrane] + phosphatidylcholine (1-18:0, 2-18:1) [mitochondrial membrane] + 8.2305e-06 prot_Q06510 [cytoplasm] -> cardiolipin (1-16:1, 2-18:1, 3-18:1, 4-16:1) [mitochondrial membrane] + 1-acylglycerophosphocholine (18:0) [mitochondrial membrane]. MLCL (1-16:1, 2-18:1, 4-16:1):PC (1-18:0, 2-18:1) acyltransferase, mitochondrial membrane (No1), encoded by TAZ1.
- cardiolipin (1-16:1, 2-18:1, 3-18:1, 4-16:1) [mitochondrial membrane] + 1-acylglycerophosphocholine (18:0) [mitochondrial membrane] + 8.2305e-06 prot_Q06510 [cytoplasm] -> monolysocardiolipin (1-16:1, 2-18:1, 4-16:1) [mitochondrial membrane] + phosphatidylcholine (1-18:0, 2-18:1) [mitochondrial membrane]. MLCL (1-16:1, 2-18:1, 4-16:1):PC (1-18:0, 2-18:1) acyltransferase, mitochondrial membrane (reversible) (No1), encoded by TAZ1.
- monolysocardiolipin (1-16:1, 2-18:1, 4-16:1) [mitochondrial membrane] + phosphatidylcholine (1-18:1, 2-18:1) [mitochondrial membrane] + 8.2305e-06 prot_Q06510 [cytoplasm] -> cardiolipin (1-16:1, 2-18:1, 3-18:1, 4-16:1) [mitochondrial membrane] + 1-acylglycerophosphocholine (18:1) [mitochondrial membrane]. MLCL (1-16:1, 2-18:1, 4-16:1):PC (1-18:1, 2-18:1) acyltransferase, mitochondrial membrane (No1), encoded by TAZ1.
- cardiolipin (1-16:1, 2-18:1, 3-18:1, 4-16:1) [mitochondrial membrane] + 1-acylglycerophosphocholine (18:1) [mitochondrial membrane] + 8.2305e-06 prot_Q06510 [cytoplasm] -> monolysocardiolipin (1-16:1, 2-18:1, 4-16:1) [mitochondrial membrane] + phosphatidylcholine (1-18:1, 2-18:1) [mitochondrial membrane]. MLCL (1-16:1, 2-18:1, 4-16:1):PC (1-18:1, 2-18:1) acyltransferase, mitochondrial membrane (reversible) (No1), encoded by TAZ1.
- monolysocardiolipin (2-18:1, 3-16:0, 4-16:1) [mitochondrial membrane] + phosphatidylcholine (1-18:1, 2-18:1) [mitochondrial membrane] + 8.2305e-06 prot_Q06510 [cytoplasm] -> 1-acylglycerophosphocholine (18:1) [mitochondrial membrane] + cardiolipin (1-18:1, 2-18:1, 3-16:0, 4-16:1) [mitochondrial membrane]. MLCL (2-18:1, 3-16:0, 4-16:1):PC (1-18:1, 2-18:1) acyltransferase, mitochondrial membrane (No1), encoded by TAZ1.
- cardiolipin (1-18:1, 2-16:1, 3-16:0, 4-16:1) [mitochondrial membrane] + 1-acylglycerophosphocholine (18:1) [mitochondrial membrane] + 8.2305e-06 prot_Q06510 [cytoplasm] -> monolysocardiolipin (2-16:1, 3-16:0, 4-16:1) [mitochondrial membrane] + phosphatidylcholine (1-18:1, 2-18:1) [mitochondrial membrane]. MLCL (2-16:1, 3-16:0, 4-16:1):PC (1-18:1, 2-18:1) acyltransferase, mitochondrial membrane (reversible) (No1), encoded by TAZ1.
- monolysocardiolipin (2-18:1, 3-16:1, 4-16:1) [mitochondrial membrane] + phosphatidylcholine (1-18:1, 2-18:1) [mitochondrial membrane] + 8.2305e-06 prot_Q06510 [cytoplasm] -> 1-acylglycerophosphocholine (18:1) [mitochondrial membrane] + cardiolipin (1-18:1, 2-18:1, 3-16:1, 4-16:1) [mitochondrial membrane]. MLCL (2-18:1, 3-16:1, 4-16:1):PC (1-18:1, 2-18:1) acyltransferase, mitochondrial membrane (No1), encoded by TAZ1.
- cardiolipin (1-18:1, 2-16:1, 3-16:0, 4-18:1) [mitochondrial membrane] + 1-acylglycerophosphocholine (18:1) [mitochondrial membrane] + 8.2305e-06 prot_Q06510 [cytoplasm] -> monolysocardiolipin (2-16:1, 3-16:0, 4-18:1) [mitochondrial membrane] + phosphatidylcholine (1-18:1, 2-18:1) [mitochondrial membrane]. MLCL (2-16:1, 3-16:0, 4-18:1):PC (1-18:1, 2-18:1) acyltransferase, mitochondrial membrane (reversible) (No1), encoded by TAZ1.
- monolysocardiolipin (2-18:1, 3-18:0, 4-16:1) [mitochondrial membrane] + phosphatidylcholine (1-18:1, 2-18:1) [mitochondrial membrane] + 8.2305e-06 prot_Q06510 [cytoplasm] -> 1-acylglycerophosphocholine (18:1) [mitochondrial membrane] + cardiolipin (1-18:1, 2-18:1, 3-18:0, 4-16:1) [mitochondrial membrane]. MLCL (2-18:1, 3-18:0, 4-16:1):PC (1-18:1, 2-18:1) acyltransferase, mitochondrial membrane (No1), encoded by TAZ1.
- cardiolipin (1-16:1, 2-18:1, 3-16:0, 4-16:1) [mitochondrial membrane] + 1-acylglycerophosphocholine (18:1) [mitochondrial membrane] + 8.2305e-06 prot_Q06510 [cytoplasm] -> monolysocardiolipin (2-18:1, 3-16:0, 4-16:1) [mitochondrial membrane] + phosphatidylcholine (1-18:1, 2-16:1) [mitochondrial membrane]. MLCL (2-18:1, 3-16:0, 4-16:1):PC (1-18:1, 2-16:1) acyltransferase, mitochondrial membrane (reversible) (No1), encoded by TAZ1.
- monolysocardiolipin (2-18:1, 3-16:0, 4-16:1) [mitochondrial membrane] + phosphatidylcholine (1-16:1, 2-16:1) [mitochondrial membrane] + 8.2305e-06 prot_Q06510 [cytoplasm] -> cardiolipin (1-16:1, 2-18:1, 3-16:0, 4-16:1) [mitochondrial membrane] + 1-acylglycerophosphocholine (16:1) [mitochondrial membrane]. MLCL (2-18:1, 3-16:0, 4-16:1):PC (1-16:1, 2-16:1) acyltransferase, mitochondrial membrane (No1), encoded by TAZ1.
- cardiolipin (1-16:1, 2-18:1, 3-16:0, 4-16:1) [mitochondrial membrane] + 1-acylglycerophosphocholine (16:0) [mitochondrial membrane] + 8.2305e-06 prot_Q06510 [cytoplasm] -> monolysocardiolipin (2-18:1, 3-16:0, 4-16:1) [mitochondrial membrane] + phosphatidylcholine (1-16:0, 2-16:1) [mitochondrial membrane]. MLCL (2-18:1, 3-16:0, 4-16:1):PC (1-16:0, 2-16:1) acyltransferase, mitochondrial membrane (reversible) (No1), encoded by TAZ1.
- monolysocardiolipin (2-18:1, 3-16:0, 4-16:1) [mitochondrial membrane] + phosphatidylcholine (1-18:0, 2-16:1) [mitochondrial membrane] + 8.2305e-06 prot_Q06510 [cytoplasm] -> cardiolipin (1-16:1, 2-18:1, 3-16:0, 4-16:1) [mitochondrial membrane] + 1-acylglycerophosphocholine (18:0) [mitochondrial membrane]. MLCL (2-18:1, 3-16:0, 4-16:1):PC (1-18:0, 2-16:1) acyltransferase, mitochondrial membrane (No1), encoded by TAZ1.
- cardiolipin (1-16:1, 2-18:1, 3-16:0, 4-16:1) [mitochondrial membrane] + 1-acylglycerophosphocholine (16:1) [mitochondrial membrane] + 8.2305e-06 prot_Q06510 [cytoplasm] -> monolysocardiolipin (2-18:1, 3-16:0, 4-16:1) [mitochondrial membrane] + phosphatidylcholine (1-16:1, 2-16:1) [mitochondrial membrane]. MLCL (2-18:1, 3-16:0, 4-16:1):PC (1-16:1, 2-16:1) acyltransferase, mitochondrial membrane (reversible) (No1), encoded by TAZ1.
- monolysocardiolipin (2-18:1, 3-16:0, 4-16:1) [mitochondrial membrane] + phosphatidylcholine (1-18:1, 2-16:1) [mitochondrial membrane] + 8.2305e-06 prot_Q06510 [cytoplasm] -> cardiolipin (1-16:1, 2-18:1, 3-16:0, 4-16:1) [mitochondrial membrane] + 1-acylglycerophosphocholine (18:1) [mitochondrial membrane]. MLCL (2-18:1, 3-16:0, 4-16:1):PC (1-18:1, 2-16:1) acyltransferase, mitochondrial membrane (No1), encoded by TAZ1.
- 1-acylglycerophosphocholine (18:1) [mitochondrial membrane] + cardiolipin (1-18:1, 2-18:1, 3-16:0, 4-16:1) [mitochondrial membrane] + 8.2305e-06 prot_Q06510 [cytoplasm] -> monolysocardiolipin (2-18:1, 3-16:0, 4-16:1) [mitochondrial membrane] + phosphatidylcholine (1-18:1, 2-18:1) [mitochondrial membrane]. MLCL (2-18:1, 3-16:0, 4-16:1):PC (1-18:1, 2-18:1) acyltransferase, mitochondrial membrane (reversible) (No1), encoded by TAZ1.
- monolysocardiolipin (2-18:1, 3-16:0, 4-16:1) [mitochondrial membrane] + phosphatidylcholine (1-16:0, 2-18:1) [mitochondrial membrane] + 8.2305e-06 prot_Q06510 [cytoplasm] -> 1-acylglycerophosphocholine (16:0) [mitochondrial membrane] + cardiolipin (1-18:1, 2-18:1, 3-16:0, 4-16:1) [mitochondrial membrane]. MLCL (2-18:1, 3-16:0, 4-16:1):PC (1-16:0, 2-18:1) acyltransferase, mitochondrial membrane (No1), encoded by TAZ1.
- 1-acylglycerophosphocholine (16:0) [mitochondrial membrane] + cardiolipin (1-18:1, 2-18:1, 3-16:0, 4-16:1) [mitochondrial membrane] + 8.2305e-06 prot_Q06510 [cytoplasm] -> monolysocardiolipin (2-18:1, 3-16:0, 4-16:1) [mitochondrial membrane] + phosphatidylcholine (1-16:0, 2-18:1) [mitochondrial membrane]. MLCL (2-18:1, 3-16:0, 4-16:1):PC (1-16:0, 2-18:1) acyltransferase, mitochondrial membrane (reversible) (No1), encoded by TAZ1.
- monolysocardiolipin (2-18:1, 3-16:0, 4-16:1) [mitochondrial membrane] + phosphatidylcholine (1-16:1, 2-18:1) [mitochondrial membrane] + 8.2305e-06 prot_Q06510 [cytoplasm] -> 1-acylglycerophosphocholine (16:1) [mitochondrial membrane] + cardiolipin (1-18:1, 2-18:1, 3-16:0, 4-16:1) [mitochondrial membrane]. MLCL (2-18:1, 3-16:0, 4-16:1):PC (1-16:1, 2-18:1) acyltransferase, mitochondrial membrane (No1), encoded by TAZ1.
- 1-acylglycerophosphocholine (16:1) [mitochondrial membrane] + cardiolipin (1-18:1, 2-18:1, 3-16:0, 4-16:1) [mitochondrial membrane] + 8.2305e-06 prot_Q06510 [cytoplasm] -> monolysocardiolipin (2-18:1, 3-16:0, 4-16:1) [mitochondrial membrane] + phosphatidylcholine (1-16:1, 2-18:1) [mitochondrial membrane]. MLCL (2-18:1, 3-16:0, 4-16:1):PC (1-16:1, 2-18:1) acyltransferase, mitochondrial membrane (reversible) (No1), encoded by TAZ1.
- monolysocardiolipin (2-18:1, 3-16:1, 4-16:1) [mitochondrial membrane] + phosphatidylcholine (1-16:1, 2-18:1) [mitochondrial membrane] + 8.2305e-06 prot_Q06510 [cytoplasm] -> 1-acylglycerophosphocholine (16:1) [mitochondrial membrane] + cardiolipin (1-18:1, 2-18:1, 3-16:1, 4-16:1) [mitochondrial membrane]. MLCL (2-18:1, 3-16:1, 4-16:1):PC (1-16:1, 2-18:1) acyltransferase, mitochondrial membrane (No1), encoded by TAZ1.
- 1-acylglycerophosphocholine (16:1) [mitochondrial membrane] + cardiolipin (1-18:1, 2-18:1, 3-16:1, 4-16:1) [mitochondrial membrane] + 8.2305e-06 prot_Q06510 [cytoplasm] -> monolysocardiolipin (2-18:1, 3-16:1, 4-16:1) [mitochondrial membrane] + phosphatidylcholine (1-16:1, 2-18:1) [mitochondrial membrane]. MLCL (2-18:1, 3-16:1, 4-16:1):PC (1-16:1, 2-18:1) acyltransferase, mitochondrial membrane (reversible) (No1), encoded by TAZ1.
- monolysocardiolipin (2-18:1, 3-16:1, 4-16:1) [mitochondrial membrane] + phosphatidylcholine (1-16:0, 2-18:1) [mitochondrial membrane] + 8.2305e-06 prot_Q06510 [cytoplasm] -> 1-acylglycerophosphocholine (16:0) [mitochondrial membrane] + cardiolipin (1-18:1, 2-18:1, 3-16:1, 4-16:1) [mitochondrial membrane]. MLCL (2-18:1, 3-16:1, 4-16:1):PC (1-16:0, 2-18:1) acyltransferase, mitochondrial membrane (No1), encoded by TAZ1.
- 1-acylglycerophosphocholine (16:0) [mitochondrial membrane] + cardiolipin (1-18:1, 2-18:1, 3-16:1, 4-16:1) [mitochondrial membrane] + 8.2305e-06 prot_Q06510 [cytoplasm] -> monolysocardiolipin (2-18:1, 3-16:1, 4-16:1) [mitochondrial membrane] + phosphatidylcholine (1-16:0, 2-18:1) [mitochondrial membrane]. MLCL (2-18:1, 3-16:1, 4-16:1):PC (1-16:0, 2-18:1) acyltransferase, mitochondrial membrane (reversible) (No1), encoded by TAZ1.
- monolysocardiolipin (2-18:1, 3-16:1, 4-16:1) [mitochondrial membrane] + phosphatidylcholine (1-18:0, 2-18:1) [mitochondrial membrane] + 8.2305e-06 prot_Q06510 [cytoplasm] -> 1-acylglycerophosphocholine (18:0) [mitochondrial membrane] + cardiolipin (1-18:1, 2-18:1, 3-16:1, 4-16:1) [mitochondrial membrane]. MLCL (2-18:1, 3-16:1, 4-16:1):PC (1-18:0, 2-18:1) acyltransferase, mitochondrial membrane (No1), encoded by TAZ1.
- 1-acylglycerophosphocholine (18:0) [mitochondrial membrane] + cardiolipin (1-18:1, 2-18:1, 3-16:0, 4-16:1) [mitochondrial membrane] + 8.2305e-06 prot_Q06510 [cytoplasm] -> monolysocardiolipin (2-18:1, 3-16:0, 4-16:1) [mitochondrial membrane] + phosphatidylcholine (1-18:0, 2-18:1) [mitochondrial membrane]. MLCL (2-18:1, 3-16:0, 4-16:1):PC (1-18:0, 2-18:1) acyltransferase, mitochondrial membrane (reversible) (No1), encoded by TAZ1.
- monolysocardiolipin (2-18:1, 3-18:0, 4-16:1) [mitochondrial membrane] + phosphatidylcholine (1-18:0, 2-18:1) [mitochondrial membrane] + 8.2305e-06 prot_Q06510 [cytoplasm] -> 1-acylglycerophosphocholine (18:0) [mitochondrial membrane] + cardiolipin (1-18:1, 2-18:1, 3-18:0, 4-16:1) [mitochondrial membrane]. MLCL (2-18:1, 3-18:0, 4-16:1):PC (1-18:0, 2-18:1) acyltransferase, mitochondrial membrane (No1), encoded by TAZ1.
- 1-acylglycerophosphocholine (18:0) [mitochondrial membrane] + cardiolipin (1-18:1, 2-18:1, 3-16:1, 4-16:1) [mitochondrial membrane] + 8.2305e-06 prot_Q06510 [cytoplasm] -> monolysocardiolipin (2-18:1, 3-16:1, 4-16:1) [mitochondrial membrane] + phosphatidylcholine (1-18:0, 2-18:1) [mitochondrial membrane]. MLCL (2-18:1, 3-16:1, 4-16:1):PC (1-18:0, 2-18:1) acyltransferase, mitochondrial membrane (reversible) (No1), encoded by TAZ1.
- monolysocardiolipin (2-18:1, 3-18:1, 4-16:1) [mitochondrial membrane] + phosphatidylcholine (1-18:0, 2-18:1) [mitochondrial membrane] + 8.2305e-06 prot_Q06510 [cytoplasm] -> 1-acylglycerophosphocholine (18:0) [mitochondrial membrane] + cardiolipin (1-18:1, 2-18:1, 3-18:1, 4-16:1) [mitochondrial membrane]. MLCL (2-18:1, 3-18:1, 4-16:1):PC (1-18:0, 2-18:1) acyltransferase, mitochondrial membrane (No1), encoded by TAZ1.
- cardiolipin (1-16:1, 2-18:1, 3-18:0, 4-16:1) [mitochondrial membrane] + 1-acylglycerophosphocholine (18:0) [mitochondrial membrane] + 8.2305e-06 prot_Q06510 [cytoplasm] -> monolysocardiolipin (2-18:1, 3-18:0, 4-16:1) [mitochondrial membrane] + phosphatidylcholine (1-18:0, 2-16:1) [mitochondrial membrane]. MLCL (2-18:1, 3-18:0, 4-16:1):PC (1-18:0, 2-16:1) acyltransferase, mitochondrial membrane (reversible) (No1), encoded by TAZ1.
- monolysocardiolipin (2-18:1, 3-18:0, 4-16:1) [mitochondrial membrane] + phosphatidylcholine (1-16:0, 2-16:1) [mitochondrial membrane] + 8.2305e-06 prot_Q06510 [cytoplasm] -> cardiolipin (1-16:1, 2-18:1, 3-18:0, 4-16:1) [mitochondrial membrane] + 1-acylglycerophosphocholine (16:0) [mitochondrial membrane]. MLCL (2-18:1, 3-18:0, 4-16:1):PC (1-16:0, 2-16:1) acyltransferase, mitochondrial membrane (No1), encoded by TAZ1.
- H2O [mitochondrial membrane] + cardiolipin (1-16:1, 2-18:1, 3-18:0, 4-16:1) [mitochondrial membrane] + 1.7253e-06 prot_P53264 [cytoplasm] -> H+ [mitochondrial membrane] + stearate [mitochondrial membrane] + monolysocardiolipin (1-16:1, 2-18:1, 4-16:1) [mitochondrial membrane]. CL (1-16:1, 2-18:1, 3-18:0, 4-16:1) phospholipase (3-position), mitochondrial membrane (No1), encoded by CLD1.
- cardiolipin (1-16:1, 2-18:1, 3-18:0, 4-16:1) [mitochondrial membrane] + 1-acylglycerophosphocholine (16:0) [mitochondrial membrane] + 8.2305e-06 prot_Q06510 [cytoplasm] -> monolysocardiolipin (2-18:1, 3-18:0, 4-16:1) [mitochondrial membrane] + phosphatidylcholine (1-16:0, 2-16:1) [mitochondrial membrane]. MLCL (2-18:1, 3-18:0, 4-16:1):PC (1-16:0, 2-16:1) acyltransferase, mitochondrial membrane (reversible) (No1), encoded by TAZ1.
- monolysocardiolipin (2-18:1, 3-18:0, 4-16:1) [mitochondrial membrane] + phosphatidylcholine (1-16:1, 2-16:1) [mitochondrial membrane] + 8.2305e-06 prot_Q06510 [cytoplasm] -> cardiolipin (1-16:1, 2-18:1, 3-18:0, 4-16:1) [mitochondrial membrane] + 1-acylglycerophosphocholine (16:1) [mitochondrial membrane]. MLCL (2-18:1, 3-18:0, 4-16:1):PC (1-16:1, 2-16:1) acyltransferase, mitochondrial membrane (No1), encoded by TAZ1.
- cardiolipin (1-16:1, 2-18:1, 3-18:0, 4-16:1) [mitochondrial membrane] + 1-acylglycerophosphocholine (16:1) [mitochondrial membrane] + 8.2305e-06 prot_Q06510 [cytoplasm] -> monolysocardiolipin (2-18:1, 3-18:0, 4-16:1) [mitochondrial membrane] + phosphatidylcholine (1-16:1, 2-16:1) [mitochondrial membrane]. MLCL (2-18:1, 3-18:0, 4-16:1):PC (1-16:1, 2-16:1) acyltransferase, mitochondrial membrane (reversible) (No1), encoded by TAZ1.
- monolysocardiolipin (2-18:1, 3-18:0, 4-16:1) [mitochondrial membrane] + phosphatidylcholine (1-18:0, 2-16:1) [mitochondrial membrane] + 8.2305e-06 prot_Q06510 [cytoplasm] -> cardiolipin (1-16:1, 2-18:1, 3-18:0, 4-16:1) [mitochondrial membrane] + 1-acylglycerophosphocholine (18:0) [mitochondrial membrane]. MLCL (2-18:1, 3-18:0, 4-16:1):PC (1-18:0, 2-16:1) acyltransferase, mitochondrial membrane (No1), encoded by TAZ1.
- cardiolipin (1-16:1, 2-18:1, 3-18:0, 4-16:1) [mitochondrial membrane] + 1-acylglycerophosphocholine (18:1) [mitochondrial membrane] + 8.2305e-06 prot_Q06510 [cytoplasm] -> monolysocardiolipin (2-18:1, 3-18:0, 4-16:1) [mitochondrial membrane] + phosphatidylcholine (1-18:1, 2-16:1) [mitochondrial membrane]. MLCL (2-18:1, 3-18:0, 4-16:1):PC (1-18:1, 2-16:1) acyltransferase, mitochondrial membrane (reversible) (No1), encoded by TAZ1.
- monolysocardiolipin (2-18:1, 3-18:0, 4-16:1) [mitochondrial membrane] + phosphatidylcholine (1-18:1, 2-16:1) [mitochondrial membrane] + 8.2305e-06 prot_Q06510 [cytoplasm] -> cardiolipin (1-16:1, 2-18:1, 3-18:0, 4-16:1) [mitochondrial membrane] + 1-acylglycerophosphocholine (18:1) [mitochondrial membrane]. MLCL (2-18:1, 3-18:0, 4-16:1):PC (1-18:1, 2-16:1) acyltransferase, mitochondrial membrane (No1), encoded by TAZ1.
- 1-acylglycerophosphocholine (18:1) [mitochondrial membrane] + cardiolipin (1-18:1, 2-18:1, 3-16:1, 4-16:1) [mitochondrial membrane] + 8.2305e-06 prot_Q06510 [cytoplasm] -> monolysocardiolipin (2-18:1, 3-16:1, 4-16:1) [mitochondrial membrane] + phosphatidylcholine (1-18:1, 2-18:1) [mitochondrial membrane]. MLCL (2-18:1, 3-16:1, 4-16:1):PC (1-18:1, 2-18:1) acyltransferase, mitochondrial membrane (reversible) (No1), encoded by TAZ1.
- monolysocardiolipin (2-18:1, 3-18:1, 4-16:1) [mitochondrial membrane] + phosphatidylcholine (1-18:1, 2-18:1) [mitochondrial membrane] + 8.2305e-06 prot_Q06510 [cytoplasm] -> 1-acylglycerophosphocholine (18:1) [mitochondrial membrane] + cardiolipin (1-18:1, 2-18:1, 3-18:1, 4-16:1) [mitochondrial membrane]. MLCL (2-18:1, 3-18:1, 4-16:1):PC (1-18:1, 2-18:1) acyltransferase, mitochondrial membrane (No1), encoded by TAZ1.
- 1-acylglycerophosphocholine (18:1) [mitochondrial membrane] + cardiolipin (1-18:1, 2-18:1, 3-18:0, 4-16:1) [mitochondrial membrane] + 8.2305e-06 prot_Q06510 [cytoplasm] -> monolysocardiolipin (2-18:1, 3-18:0, 4-16:1) [mitochondrial membrane] + phosphatidylcholine (1-18:1, 2-18:1) [mitochondrial membrane]. MLCL (2-18:1, 3-18:0, 4-16:1):PC (1-18:1, 2-18:1) acyltransferase, mitochondrial membrane (reversible) (No1), encoded by TAZ1.
- monolysocardiolipin (2-18:1, 3-18:0, 4-16:1) [mitochondrial membrane] + phosphatidylcholine (1-16:0, 2-18:1) [mitochondrial membrane] + 8.2305e-06 prot_Q06510 [cytoplasm] -> 1-acylglycerophosphocholine (16:0) [mitochondrial membrane] + cardiolipin (1-18:1, 2-18:1, 3-18:0, 4-16:1) [mitochondrial membrane]. MLCL (2-18:1, 3-18:0, 4-16:1):PC (1-16:0, 2-18:1) acyltransferase, mitochondrial membrane (No1), encoded by TAZ1.
- 1-acylglycerophosphocholine (16:0) [mitochondrial membrane] + cardiolipin (1-18:1, 2-18:1, 3-18:0, 4-16:1) [mitochondrial membrane] + 8.2305e-06 prot_Q06510 [cytoplasm] -> monolysocardiolipin (2-18:1, 3-18:0, 4-16:1) [mitochondrial membrane] + phosphatidylcholine (1-16:0, 2-18:1) [mitochondrial membrane]. MLCL (2-18:1, 3-18:0, 4-16:1):PC (1-16:0, 2-18:1) acyltransferase, mitochondrial membrane (reversible) (No1), encoded by TAZ1.
- monolysocardiolipin (2-18:1, 3-18:0, 4-16:1) [mitochondrial membrane] + phosphatidylcholine (1-16:1, 2-18:1) [mitochondrial membrane] + 8.2305e-06 prot_Q06510 [cytoplasm] -> 1-acylglycerophosphocholine (16:1) [mitochondrial membrane] + cardiolipin (1-18:1, 2-18:1, 3-18:0, 4-16:1) [mitochondrial membrane]. MLCL (2-18:1, 3-18:0, 4-16:1):PC (1-16:1, 2-18:1) acyltransferase, mitochondrial membrane (No1), encoded by TAZ1.
- 1-acylglycerophosphocholine (16:1) [mitochondrial membrane] + cardiolipin (1-18:1, 2-18:1, 3-18:0, 4-16:1) [mitochondrial membrane] + 8.2305e-06 prot_Q06510 [cytoplasm] -> monolysocardiolipin (2-18:1, 3-18:0, 4-16:1) [mitochondrial membrane] + phosphatidylcholine (1-16:1, 2-18:1) [mitochondrial membrane]. MLCL (2-18:1, 3-18:0, 4-16:1):PC (1-16:1, 2-18:1) acyltransferase, mitochondrial membrane (reversible) (No1), encoded by TAZ1.
- monolysocardiolipin (2-18:1, 3-18:1, 4-16:1) [mitochondrial membrane] + phosphatidylcholine (1-16:1, 2-18:1) [mitochondrial membrane] + 8.2305e-06 prot_Q06510 [cytoplasm] -> 1-acylglycerophosphocholine (16:1) [mitochondrial membrane] + cardiolipin (1-18:1, 2-18:1, 3-18:1, 4-16:1) [mitochondrial membrane]. MLCL (2-18:1, 3-18:1, 4-16:1):PC (1-16:1, 2-18:1) acyltransferase, mitochondrial membrane (No1), encoded by TAZ1.
- 1-acylglycerophosphocholine (16:1) [mitochondrial membrane] + cardiolipin (1-18:1, 2-18:1, 3-18:1, 4-16:1) [mitochondrial membrane] + 8.2305e-06 prot_Q06510 [cytoplasm] -> monolysocardiolipin (2-18:1, 3-18:1, 4-16:1) [mitochondrial membrane] + phosphatidylcholine (1-16:1, 2-18:1) [mitochondrial membrane]. MLCL (2-18:1, 3-18:1, 4-16:1):PC (1-16:1, 2-18:1) acyltransferase, mitochondrial membrane (reversible) (No1), encoded by TAZ1.